A KEGG organism pathway
Organism: Capra hircus (goat) (Eukaryotes > Animals > Mammals > Artiodactyla)
The steps and any description are KEGG's general ones. This genome's genes are matched to them by orthology.

Reactions:
  beta-Carotene => Retinal. beta-Carotene + Oxygen <=> 2 Retinal (R00032, EC 1.13.11.63). Catalysed by beta-carotene 15,15'-dioxygenase: BCO1 (102179507).
  Retinal => Retinoate. Retinal + NAD+ + H2O <=> Retinoate + NADH + H+ (R02123, EC 1.2.1.36). Catalysed by retinal dehydrogenase: ALDH1A1 (102171605), ALDH1A3 (102179885), ALDH1A2 (102181689).
  Retinoate => all-trans-Retinoyl-beta-glucuronide. Retinoate + UDP-glucuronate <=> all-trans-Retinoyl-beta-glucuronide + UDP (R02902, EC 2.4.1.17). Catalysed by glucuronosyltransferase: 102168522, 102168532, 102171967, 102172432, 102173083, 102173552, 102173709, 102175204, 102175670, 102183140, 102186850, 102190288, 106501841, 106503958, 108633190, 108633246, 108635036, 108635048, 108635495, 108635540.
  Retinoate => all-trans-18-Hydroxyretinoic acid. Retinoate + [Reduced NADPH---hemoprotein reductase] + Oxygen <=> all-trans-18-Hydroxyretinoic acid + [Oxidized NADPH---hemoprotein reductase] + H2O (R08390, EC 1.14.14.1, 1.14.14.-). Catalysed by cytochrome P450 family 1 subfamily A1: CYP1A1 (102170823); cytochrome P450 family 2 subfamily A: CYP2A13 (102168381); cytochrome P450 family 2 subfamily B: 102169213, CYP2B6 (102177329), 108633257, 108634920; cytochrome P450 family 2 subfamily C: CYP2C89 (100861186), CYP2C81 (102169851), 102180722, CYP2C87 (102185708), CYP2C90 (102185739), CYP2C88 (102188304), CYP2C320 (106503891), CYP2C82 (108633308); cytochrome P450 family 3 subfamily A: CYP3A76 (102168966), CYP3A24 (102181382), CYP3A74 (102191011), CYP3A28 (102191297); long-chain fatty acid omega-monooxygenase: 102168409, 102172683, 102174619, 102178903, CYP4A41 (102181495), 108633240; cytochrome P450 family 26 subfamily A: CYP26A1 (102175265); cytochrome P450 family 26 subfamily B: CYP26B1 (102187233); cytochrome P450 family 26 subfamily C: CYP26C1 (106503632).
  Retinoate => all-trans-5,6-Epoxyretinoic acid. Retinoate + NADPH + H+ + Oxygen <=> all-trans-5,6-Epoxyretinoic acid + NADP+ + H2O (R08391, EC 1.14.14.1). Catalysed by cytochrome P450 family 2 subfamily A: CYP2A13; cytochrome P450 family 2 subfamily B: 102169213, CYP2B6, 108633257, 108634920; cytochrome P450 family 2 subfamily S1: CYP2S1 (102190811); cytochrome P450 family 3 subfamily A: CYP3A76, CYP3A24, CYP3A74, CYP3A28.
  Retinoate => all-trans-4-Hydroxyretinoic acid. Retinoate + [Reduced NADPH---hemoprotein reductase] + Oxygen <=> all-trans-4-Hydroxyretinoic acid + [Oxidized NADPH---hemoprotein reductase] + H2O (R08392, EC 1.14.14.1, 1.14.14.-). Catalysed by cytochrome P450 family 1 subfamily A1: CYP1A1; cytochrome P450 family 1 subfamily A2: CYP1A2 (102170554); cytochrome P450 family 2 subfamily A: CYP2A13; cytochrome P450 family 2 subfamily B: 102169213, CYP2B6, 108633257, 108634920; cytochrome P450 family 2 subfamily C: CYP2C89, CYP2C81, 102180722, CYP2C87, CYP2C90, CYP2C88, CYP2C320, CYP2C82; cytochrome P450 family 2 subfamily S1: CYP2S1; cytochrome P450 family 2 subfamily W1: CYP2W1 (108634544); cytochrome P450 family 3 subfamily A: CYP3A76, CYP3A24, CYP3A74, CYP3A28; cytochrome P450 family 26 subfamily A: CYP26A1; cytochrome P450 family 26 subfamily B: CYP26B1; cytochrome P450 family 26 subfamily C: CYP26C1.
  Retinal => Retinoate. Retinal + Oxygen + H2O <=> Retinoate + Hydrogen peroxide (R02125, EC 1.2.3.1). Catalysed by aldehyde oxidase: 102171556, 102187632, 102188176.
  11-cis-Retinal <=> 11-cis-Retinol. 11-cis-Retinol + NAD+ <=> 11-cis-Retinal + NADH + H+ (R03048, EC 1.1.1.315, 1.1.1.-). Catalysed by 11-cis-retinol dehydrogenase / 3alpha-hydroxysteroid dehydrogenase: RDH5 (102179453); retinol dehydrogenase 10: RDH10 (102180778).
  11-cis-Retinol => 11-cis-Retinyl palmitate. Palmitoyl-CoA + 11-cis-Retinol <=> CoA + 11-cis-Retinyl palmitate (R08381, EC 2.3.1.76). Catalysed by diacylglycerol O-acyltransferase 1: DGAT1 (100861225).
  11-cis-Retinol => 11-cis-Retinyl palmitate. Palmitoylphosphatidylcholine + 11-cis-Retinol <=> 11-cis-Retinyl palmitate + 2-Acyl-sn-glycero-3-phosphocholine (R08389, EC 2.3.1.135). Catalysed by phosphatidylcholine-retinol O-acyltransferase: LRAT (102183532).
  11-cis-Retinal <=> 11-cis-Retinol. 11-cis-Retinol + NADP+ <=> 11-cis-Retinal + NADPH + H+ (R08380, EC 1.1.1.-). Catalysed by retinol dehydrogenase 10: RDH10; retinol dehydrogenase 11: RDH11 (102171883).
  9-cis-Retinol <=> 9-cis-Retinal. 9-cis-Retinol + NAD+ <=> 9-cis-Retinal + NADH + H+ (R08382, EC 1.1.1.315). Catalysed by 11-cis-retinol dehydrogenase / 3alpha-hydroxysteroid dehydrogenase: RDH5.
  9-cis-Retinal => 9-cis-Retinoic acid. 9-cis-Retinal + Oxygen + H2O <=> 9-cis-Retinoic acid + Hydrogen peroxide (R08384, EC 1.2.3.1). Catalysed by aldehyde oxidase: 102171556, 102187632, 102188176.
  9-cis-Retinal => 9-cis-Retinoic acid. 9-cis-Retinal + NAD+ + H2O <=> 9-cis-Retinoic acid + NADH + H+ (R08385, EC 1.2.1.36). Catalysed by retinal dehydrogenase: ALDH1A1, ALDH1A3, ALDH1A2.
  9-cis-Retinol <=> 9-cis-Retinal. 9-cis-Retinol + NADP+ <=> 9-cis-Retinal + NADPH + H+ (R08383, EC 1.1.1.-). Catalysed by dehydrogenase/reductase SDR family member 4: 102169480; retinol dehydrogenase 11: RDH11; retinol dehydrogenase 12: RDH12 (102173010).
  Retinol <=> Retinal. Retinol + NAD+ <=> Retinal + NADH + H+ (R02124, EC 1.1.1.1, 1.1.1.105). Catalysed by S-(hydroxymethyl)glutathione dehydrogenase / alcohol dehydrogenase: 102186197; retinol dehydrogenase / 3alpha-hydroxysteroid dehydrogenase: DHRS9 (102173975); retinol dehydrogenase 16: 102183851; 17beta-estradiol 17-dehydrogenase / all-trans-retinol dehydrogenase (NAD+) / 3alpha(17beta)-hydroxysteroid dehydrogenase (NAD+): 102185066; alcohol dehydrogenase 1/7: ADH7 (102180835), 102181105; alcohol dehydrogenase 6: 102177153, 102183581; alcohol dehydrogenase 4: 102173738, 102176872; all-trans-retinol dehydrogenase (NAD+): 102186703; dehydrogenase/reductase SDR family member 7C: DHRS7C (102178765).
  Retinol => Retinyl ester. Acyl-CoA + Retinol <=> CoA + Retinyl ester (R02366, EC 2.3.1.76). Catalysed by diacylglycerol O-acyltransferase 1: DGAT1; diacylglycerol O-acyltransferase 2-like protein 4: AWAT2 (102177144).
  Retinyl ester => Retinol. Retinyl palmitate + H2O <=> Retinol + Hexadecanoic acid (R02368, EC 3.1.1.-). Catalysed by patatin-like phospholipase domain-containing protein 4: PNPLA4 (102168524).
  Retinol <=> Retinyl palmitate. Palmitoyl-CoA + Retinol <=> CoA + Retinyl palmitate (R02367, EC 2.3.1.76). Catalysed by diacylglycerol O-acyltransferase 1: DGAT1; diacylglycerol O-acyltransferase 2-like protein 4: AWAT2.
  Retinol => all-trans-13,14-Dihydroretinol. all-trans-13,14-Dihydroretinol + Acceptor <=> Retinol + Reduced acceptor (R07163, EC 1.3.99.23). Catalysed by all-trans-retinol 13,14-reductase: RETSAT (102171615).
  Retinol <=> Retinal. Retinol + NADP+ <=> Retinal + NADPH + H+ (R08379, EC 1.1.1.300, 1.1.1.-). Catalysed by short-chain dehydrogenase/reductase 3: DHRS3 (102179583); dehydrogenase/reductase SDR family member 4: 102169480; retinol dehydrogenase 8: RDH8 (102179089); retinol dehydrogenase 10: RDH10; retinol dehydrogenase 11: RDH11; retinol dehydrogenase 12: RDH12; retinol dehydrogenase 13: RDH13 (102181531).
  Retinol => Retinyl ester. Phosphatidylcholine + Retinol <=> 2-Acyl-sn-glycero-3-phosphocholine + Retinyl ester (R08387, EC 2.3.1.135). Catalysed by phosphatidylcholine-retinol O-acyltransferase: LRAT.
  Retinyl ester => 11-cis-Retinol. Retinyl ester + H2O <=> 11-cis-Retinol + Fatty acid (R08388, EC 3.1.1.64). Catalysed by retinoid isomerohydrolase / lutein isomerase: RPE65 (102174353).
  Retinol => all-trans-3,4-Didehydroretinol. Retinol + 2 Reduced adrenal ferredoxin + 2 H+ + Oxygen <=> all-trans-3,4-Didehydroretinol + 2 Oxidized adrenal ferredoxin + 2 H2O (R11952, EC 1.14.19.53). Catalysed by all-trans-retinol 3,4-desaturase: CYP27C1 (102179328).

Name of this pathway: Retinol metabolism - Capra hircus (goat)
KEGG pathway chx00830
Class: Metabolism > Metabolism of cofactors and vitamins
